4-amino-4-deoxy-beta-L-arabinose-lipid A biosynthesis in Photorhabdus cinerea

Class: Lipopolysaccharide metabolism. Proteins placed by automatic annotation (unreviewed entries).

Other members. Genes: arnT (C5469_03655, A0A7X5QBJ6)
